Organism: Lentzea albidocapillata. Proteins placed by automatic annotation (unreviewed entries).

Sub-pathway: L-leucine from 3-methyl-2-oxobutanoate
Step 1 of 4: 2-isopropylmalate synthase (EC 2.3.3.13). Genes: leuA (SAMN05660733_06316, A0A1W2FI15)
  3-methyl-2-oxobutanoate + acetyl-CoA + H2O = (2S)-2-isopropylmalate + CoA + H(+) [RHEA:21524]
Step 2 of 4: 3-isopropylmalate dehydratase (EC 4.2.1.33). Genes: leuD (SAMN05660733_03414, A0A1W2DXM3), leuC (SAMN05660733_03413, A0A1W2DXZ6)
  (2R,3S)-3-isopropylmalate = (2S)-2-isopropylmalate [RHEA:32287]
Step 3 of 4: 3-isopropylmalate dehydrogenase (EC 1.1.1.85). Genes: leuB (SAMN05660733_03400, A0A1W2DX72)
  (2R,3S)-3-isopropylmalate + NAD(+) = 4-methyl-2-oxopentanoate + CO2 + NADH [RHEA:32271]
Step 4 of 4: branched-chain-amino-acid transaminase (EC 2.6.1.42). Genes: SAMN05660733_04761 (A0A1W2EZ82)
  L-leucine + 2-oxoglutarate = 4-methyl-2-oxopentanoate + L-glutamate [RHEA:18321]
  L-valine + 2-oxoglutarate = 3-methyl-2-oxobutanoate + L-glutamate [RHEA:24813]
  L-isoleucine + 2-oxoglutarate = (S)-3-methyl-2-oxopentanoate + L-glutamate [RHEA:24801]

Pathway: L-leucine biosynthesis (amino-acid biosynthesis) in Lentzea albidocapillata.
